DNA replication - Thalassovita gelatinovora
KEGG pathway tgl03030
Organism: Thalassovita gelatinovora (Prokaryotes > Bacteria > Alphaproteobacteria > Thalassovita)
The steps and any description are KEGG's general ones. This genome's genes are matched to them by orthology.
Class: Genetic Information Processing > Replication and repair

A complex network of interacting proteins and enzymes is required for DNA replication. Generally, DNA replication follows a multistep enzymatic pathway. At the DNA replication fork, a DNA helicase (DnaB or MCM complex) precedes the DNA synthetic machinery and unwinds the duplex parental DNA in cooperation with the SSB or RPA. On the leading strand, replication occurs continuously in a 5 to 3 direction, whereas on the lagging strand, DNA replication occurs discontinuously by synthesis and joining of short Okazaki fragments. In prokaryotes, the leading strand replication apparatus consists of a DNA polymerase (pol III core), a sliding clamp (beta), and a clamp loader (gamma delta complex). The DNA primase (DnaG) is needed to form RNA primers. Normally, during replication of the lagging-strand DNA template, an RNA primer is removed either by an RNase H or by the 5 to 3 exonuclease activity of DNA pol I, and the DNA ligase joins the Okazaki fragments. In eukaryotes, three DNA polymerases (alpha, delta, and epsilon) have been identified. DNA primase forms a permanent complex with DNA polymerase alpha. PCNA and RFC function as a clamp and a clamp loader. FEN 1 and RNase H1 remove the RNA from the Okazaki fragments and DNA ligase I joins the DNA.

## Genes
  HFZ77_00485: exonuclease [K02342; EC 2.7.7.7]
  HFZ77_01590: 3'-5' exonuclease [K02342; EC 2.7.7.7]
  dnaQ (HFZ77_11505): DNA polymerase III subunit epsilon [K02342; EC 2.7.7.7]
  HFZ77_17590: 3'-5' exonuclease [K02342; EC 2.7.7.7]
  dnaE (HFZ77_17870): DNA polymerase III subunit alpha [K02337; EC 2.7.7.7]
  HFZ77_13460: DNA polymerase III subunit gamma/tau [K02343; EC 2.7.7.7]
  HFZ77_18515: DNA polymerase III subunit delta' [K02341; EC 2.7.7.7]
  HFZ77_12750: DNA polymerase III subunit delta [K02340; EC 2.7.7.7]
  HFZ77_02500: DNA polymerase III subunit chi [K02339; EC 2.7.7.7]
  HFZ77_12030: DNA polymerase III subunit beta [K02338; EC 2.7.7.7]
  HFZ77_18660: replicative DNA helicase [K02314; EC 5.6.2.3]
  HFZ77_06315: DNA primase [K02316; EC 2.7.7.101]
  ssb (HFZ77_00260): single-stranded DNA-binding protein [K03111]
  rnhA (HFZ77_13705): ribonuclease HI [K03469; EC 3.1.26.4]
  HFZ77_12820: ribonuclease HII [K03470; EC 3.1.26.4]
  polA (HFZ77_10250): DNA polymerase I [K02335; EC 2.7.7.7]
  ligA (HFZ77_01730): NAD-dependent DNA ligase LigA [K01972; EC 6.5.1.2]
